Organism: Vaccinium macrocarpon
Source: MapMan bin assignment (PLAZA 5.0)

Genes assigned to this bin (1):
- vmacro21840

MapMan bin: Lipid metabolism > lipid degradation > fatty acid degradation > alternative beta-oxidation > monofunctional enoyl-CoA hydratase
Identifier: 5.7.3.3.1
Parent bin: Lipid metabolism > lipid degradation > fatty acid degradation > alternative beta-oxidation
